# Ccm2l
Organism: Mus musculus (translated from human by orthology)
Identifier: A0A571BDK9

Regulation collected from pathway and interaction resources:
1. Nr1i2 (Nuclear receptor subfamily 1 group I member 2) induces transcription of Ccm2l [HTRI, HTRIdb, DoRothEA confidence D; PMID 19129222]